MapMan bin: Amino acid metabolism > biosynthesis > serine family > non-photorespiratory serine > phosphoglycerate dehydrogenase
Species: Medicago truncatula
Database: MapMan bin assignment (PLAZA 5.0)
Identifier: 4.1.4.1.1
Parent bin: Amino acid metabolism > biosynthesis > serine family > non-photorespiratory serine

Genes assigned to this bin (2):
- Medtr1g107480
- Medtr4g005880
